# Arginine biosynthesis - Hippoglossus stenolepis (Pacific halibut)
KEGG pathway hsp00220
Organism: Hippoglossus stenolepis (Pacific halibut) (Eukaryotes > Animals > Fishes > other Teleostei)
The steps and any description are KEGG's general ones. This genome's genes are matched to them by orthology.
Class: Metabolism > Amino acid metabolism

Urea cycle (module M00029, complete in this genome):
(1) Ammonia => Carbamoyl phosphate. 2 ATP + Ammonia + CO2 + H2O <=> 2 ADP + Orthophosphate + Carbamoyl phosphate (R00149, EC 6.3.4.16). Catalysed by carbamoyl-phosphate synthase (ammonia): cps1 (118119733).
(2) Carbamoyl phosphate + L-Ornithine => L-Citrulline. Carbamoyl phosphate + L-Ornithine <=> Orthophosphate + L-Citrulline (R01398, EC 2.1.3.3). Catalysed by ornithine carbamoyltransferase: otc (118120416).
(3) L-Citrulline + L-Aspartate => N-(L-Arginino)succinate. ATP + L-Citrulline + L-Aspartate <=> AMP + Diphosphate + N-(L-Arginino)succinate (R01954, EC 6.3.4.5). Catalysed by argininosuccinate synthase: ass1 (118125936).
(4) N-(L-Arginino)succinate => L-Arginine + Fumarate. N-(L-Arginino)succinate <=> Fumarate + L-Arginine (R01086, EC 4.3.2.1). Catalysed by argininosuccinate lyase: asl (118122453).
(5) L-Arginine => L-Ornithine + Urea. L-Arginine + H2O <=> L-Ornithine + Urea (R00551, EC 3.5.3.1). Catalysed by arginase: arg1 (118100760), arg2 (118116941).

Ornithine-ammonia cycle (module M00978, partly present):
(1) Ammonia => L-Glutamine. ATP + L-Glutamate + Ammonia <=> ADP + Orthophosphate + L-Glutamine (R00253, EC 6.3.1.2). Catalysed by glutamine synthetase: 118100303, 118100309, glula (118118097), glulb (118121482), 118125760.
(2) L-Glutamine => Carbamoyl phosphate. 2 ATP + L-Glutamine + HCO3- + H2O <=> 2 ADP + Orthophosphate + L-Glutamate + Carbamoyl phosphate (R00575, EC 6.3.5.5). Catalysed by carbamoyl-phosphate synthase / aspartate carbamoyltransferase / dihydroorotase: cad (118099395).
(3) Carbamoyl phosphate => L-Citrulline. Reaction R01398 (otc), as in step 2 of module M00029.
(4) L-Citrulline => N-(L-Arginino)succinate. Reaction R01954 (ass1), as in step 3 of module M00029.
(5) N-(L-Arginino)succinate => L-Arginine. Reaction R01086 (asl), as in step 4 of module M00029.
(6) L-Arginine => CO2 + Ammonia. Reaction R13308. No gene is listed for this step.

Further reactions:
L-Glutamate => N-Acetyl-L-glutamate. Acetyl-CoA + L-Glutamate <=> CoA + N-Acetyl-L-glutamate (R00259, EC 2.3.1.1). Catalysed by N-acetylglutamate synthase: nags (118123685).
N-Acetylornithine => L-Ornithine. N-Acetylornithine + H2O <=> Acetate + L-Ornithine (R00669, EC 3.5.1.14). Catalysed by aminoacylase: 118104836.
L-Glutamate <=> Ammonia. L-Glutamate + NAD+ + H2O <=> 2-Oxoglutarate + Ammonia + NADH + H+ (R00243, EC 1.4.1.3). Catalysed by glutamate dehydrogenase (NAD(P)+): glud1b (118100269), 118118891.
L-Glutamate <=> Ammonia. L-Glutamate + NADP+ + H2O <=> 2-Oxoglutarate + Ammonia + NADPH + H+ (R00248, EC 1.4.1.3). Catalysed by glutamate dehydrogenase (NAD(P)+): glud1b, 118118891.
L-Arginine <=> L-Citrulline. 2 L-Arginine + 4 Oxygen + 3 NADPH + 3 H+ <=> 2 Nitric oxide + 2 L-Citrulline + 3 NADP+ + 4 H2O (R00557, EC 1.14.13.39). Catalysed by nitric-oxide synthase, brain: nos1 (124852411).
L-Glutamine => Ammonia. L-Glutamine + H2O <=> L-Glutamate + Ammonia (R00256, EC 3.5.1.2, 6.3.5.5). Catalysed by glutaminase: glsa (118103231), gls2b (118104740), 118110796, glsb (118119967); carbamoyl-phosphate synthase / aspartate carbamoyltransferase / dihydroorotase: cad.
2-Oxoglutarate => L-Glutamate. L-Alanine + 2-Oxoglutarate <=> Pyruvate + L-Glutamate (R00258, EC 2.6.1.2). Catalysed by alanine transaminase: si:ch211-217a12.1 (118098454), 118117542, gpt (118117550), 118121188.
2-Oxoglutarate => L-Glutamate. L-Aspartate + 2-Oxoglutarate <=> Oxaloacetate + L-Glutamate (R00355, EC 2.6.1.1). Catalysed by aspartate aminotransferase, cytoplasmic: 118098956, got1l1 (118115303), got1 (118119402); aspartate aminotransferase, mitochondrial: 118107235.

Modules complete in this genome:
Urea cycle (M00029)
Arginine biosynthesis, ornithine => arginine (M00844)
